A KEGG organism pathway
Organism: Acidithiobacillus ferriphilus (Prokaryotes > Bacteria > other Pseudomonadota > Acidithiobacillus)
Genes are placed on KEGG's reference pathway by orthology. The organism may not use every step.

Genes
* htpG (K1Y48_02970): molecular chaperone HtpG [K04079]
* K1Y48_03725: tRNA-Met [K14230]
* K1Y48_08540: tRNA-Met [K14230]
* K1Y48_09480: tRNA-Ile [K14230]
* groL (K1Y48_09605): chaperonin GroEL [K04077; EC 5.6.1.7]

This pathway is Integrated stress response (ISR) signaling pathway - Acidithiobacillus ferriphilus.
KEGG pathway afp04156
Class: Cellular Processes > Cell growth and death
